Isoleucine, leucine, valine biosynthesis in Proteiniphilum saccharofermentans M36

Genome GCF_900095135.1 (Bacteroidota); 9 of 11 orthologous groups present.

- IlvB, Acetolactate synthase large subunit (COG0028; EC 2.2.1.6): PSM36_RS04275 (WP_076929158.1, 574 aa)
- IlvH, Acetolactate synthase small subunit (COG0440; EC 2.2.1.6): PSM36_RS04280 (WP_076929160.1, 191 aa)
- IlvC, Ketol-acid reductoisomerase (COG0059; EC 1.1.1.86): PSM36_RS04285 (WP_076929162.1, 348 aa)
- IlvD, Dihydroxyacid dehydratase (COG0129; EC 4.2.1.9): PSM36_RS04270 (WP_076932035.1, 613 aa)
- LeuA, Isopropylmalate synthase (COG0119; EC 2.3.3.13): PSM36_RS04245 (WP_154670959.1, 496 aa), PSM36_RS04260 (WP_076929153.1, 519 aa)
- LeuC, 3-isopropylmalate dehydratase large subunit (COG0065; EC 4.2.1.33): PSM36_RS04250 (WP_076929147.1, 460 aa)
- LeuD, 3-isopropylmalate dehydratase small subunit (COG0066; EC 4.2.1.33): PSM36_RS04255 (WP_076929150.1, 199 aa)
- IlvE, Branched-chain amino acid aminotransferase (COG0115; EC 2.6.1.42): PSM36_RS04235 (WP_076929139.1, 194 aa), PSM36_RS17070 (WP_076931924.1, 339 aa)
- AspB, Alanine aminotransferase (COG0436; EC 2.6.1.2): PSM36_RS02125 (WP_076928580.1, 398 aa), PSM36_RS07735 (WP_076930427.1, 414 aa), PSM36_RS16310 (WP_076931812.1, 390 aa), PSM36_RS17040 (WP_076931918.1, 402 aa)
Not found in this genome: IlvA (COG1171), TyrB (COG1448)
